Pyridoxal 5'-phosphate salvage in Nocardioides euryhalodurans

Class: Cofactor metabolism. Proteins placed by automatic annotation (unreviewed entries).

Sub-pathway: pyridoxal 5'-phosphate from pyridoxine 5'-phosphate
Step 1 of 1: pyridoxal 5'-phosphate synthase (EC 1.4.3.5). Genes: pdxH (EXE57_08915, A0A4P7GKT9)
  pyridoxine 5'-phosphate + O2 = pyridoxal 5'-phosphate + H2O2 [RHEA:15149]
  pyridoxamine 5'-phosphate + O2 + H2O = pyridoxal 5'-phosphate + H2O2 + NH4(+) [RHEA:15817]
